Exchange and demand reactions in Clostridium ultunense DSM 10521
Subsystem of EMBL GEMs Clostridium ultunense DSM 10521, a genome-scale metabolic model of Clostridium ultunense DSM 10521. It holds 144 reactions.

Boundary reactions, extracellular space, both ways: H2O; H+; 2 Hydroxymethyl phenol; L-Leucine; 3'-AMP; 3'-cmp; 3'-GMP; 3-Methylbutanoic acid; 3-Oxoadipate; L-alanine-D-glutamate-meso-2,6-diaminoheptanedioate; 3'-UMP; 4-Hydroxybenzoate; L-Alanine; Chloride; L-Arabinose; Acetaldehyde; Acetate; Choline; N-Acetylmuramate; Phosphate; Riboflavin; Ammonium; Adenine; L-Malate; D-Alanyl-D-alanine; L-Cysteine; D-Alanine; L-Glutamine; Glycine; L-Serine; L-Threonine; L-Arginine; Allantoin; Cys-Gly; N-Acetyl-D-glucosamine(anhydrous)N-Acetylmuramic acid; D Arabinose; Fe3+; Arbutin; L-Lysine; Ornithine; L-Aspartate; Arsenite; Arsenate; Potassium; L-Proline; Cellobiose; Methanol; Butyrate (n-C4:0); Benzoate; Calcium; 1,5-Diaminopentane; Citrate; L-Citrulline; Magnesium; Mn2+; Co2+; Zinc; Succinate; Formate; Oxalate; CO2; Carbon monoxide; Cytosine; Cu2+; O2; L-Glutamate; Decanoate (n-C10:0); Dodecanoate (n-C12:0); D-Lactate; Deoxyribose; D-Serine; Tetradecanoate (n-C14:0); Ethanolamine; Ethanol; H2; Fe2+; Enterochelin; Fe-enterobactin; Fumarate; Galactitol; D-Gluconate; D-Glucuronate; Glycerol 3-phosphate; Glycine betaine; Glycolate; Glycerol; Guanine; Hydrogen sulfide; L-Histidine; 4-Hydroxyphenylacetate; Hydroquinone; Hypoxanthine; Taurine; L-Isoleucine; L-alanine-L-glutamate; L-Lactate; Two linked disacharide pentapeptide murein units (uncrosslinked, middle of chain); Two disacharide linked murein units, pentapeptide crosslinked tetrapeptide (A2pm->D-ala) (middle of chain); Three linked disacharide pentapeptide murein units (uncrosslinked, middle of chain); Three disacharide linked murein units (pentapeptide crosslinked tetrapeptide (A2pm->D-ala) tetrapeptide corsslinked tetrapeptide (A2pm->D-ala)) (middle of chain); Two disacharide linked murein units, tetrapeptide corsslinked tetrapeptide (A2pm->D-ala) (middle of chain); Three disacharide linked murein units (tetrapeptide crosslinked tetrapeptide (A2pm->D-ala) & tetrapeptide corsslinked tetrapeptide (A2pm->D-ala)) (middle of chain); Two linked disacharide pentapeptide and tetrapeptide murein units (uncrosslinked, middle of chain); Two linked disacharide tetrapeptide murein units (uncrosslinked, middle of chain); Two linked disacharide tetrapeptide and tripeptide murein units (uncrosslinked, middle of chain); Two linked disacharide pentapeptide and tripeptide murein units (uncrosslinked, middle of chain); Melibiose; L-Methionine; Molybdate; Undecaprenyl-diphospho-N-acetylmuramoyl-(N-acetylglucosamine)-L-ala-D-glu-meso-2,6-diaminopimeloyl-D-ala-D-ala; Undecaprenyl diphosphate; Nicotinate; NMN; Nitrite; Nitrate; Octanoate (n-C8:0); Phenylacetic acid; (R)-Pantothenate; Propionate (n-C3:0); L-Prolinylglycine; Putrescine; Pyruvate; Sulfate; Urate; L-Tryptophan; L-Valine; Raffinose; Spermidine; D-Ribose; L-Rhamnose; Salmochelin-S4-Fe-III; Salmochelin-S4; Salicin; D-Sorbitol; Sulfur; Sucrose; Thiamin; Toluene; Trehalose; Undecaprenyl phosphate; Uracil; Xanthine; D-Xylose.

Boundary reactions, cytosol, leaves the system: Bis-molybdopterin guanine dinucleotide.